Fatty acid beta-oxidation in Pachycephala philippinensis

Class: Lipid metabolism. Proteins placed by automatic annotation (unreviewed entries).

Member: carnitine O-palmitoyltransferase (EC 2.3.1.21). Genes: Cpt1a (PACPHI_R06530, A0A7K9PFT3)
  (R)-carnitine + hexadecanoyl-CoA = O-hexadecanoyl-(R)-carnitine + CoA [RHEA:12661]
Member: carnitine O-palmitoyltransferase (EC 2.3.1.21); carnitine O-octanoyltransferase (EC 2.3.1.137). Genes: Cpt2 (PACPHI_R02314, A0A7K9P6Z7)
  (R)-carnitine + hexadecanoyl-CoA = O-hexadecanoyl-(R)-carnitine + CoA [RHEA:12661]
  octanoyl-CoA + (R)-carnitine = O-octanoyl-(R)-carnitine + CoA [RHEA:17177]
  4,8-dimethylnonanoyl-CoA + (R)-carnitine = O-4,8-dimethylnonanoyl-(R)-carnitine + CoA [RHEA:44860]
  tetradecanoyl-CoA + (R)-carnitine = O-tetradecanoyl-(R)-carnitine + CoA [RHEA:44832]
  (R)-carnitine + (9Z)-octadecenoyl-CoA = O-(9Z)-octadecenoyl-(R)-carnitine + CoA [RHEA:44856]
  (5Z)-tetradecenoyl-CoA + (R)-carnitine = O-(5Z)-tetradecenoyl-(R)-carnitine + CoA [RHEA:44852]
  decanoyl-CoA + (R)-carnitine = O-decanoyl-(R)-carnitine + CoA [RHEA:44828]
  (R)-carnitine + octadecanoyl-CoA = O-octadecanoyl-(R)-carnitine + CoA [RHEA:44840]
  (9Z)-tetradecenoyl-CoA + (R)-carnitine = O-(9Z)-tetradecenoyl-(R)-carnitine + CoA [RHEA:44848]
  eicosanoyl-CoA + (R)-carnitine = O-eicosanoyl-(R)-carnitine + CoA [RHEA:44844]
  dodecanoyl-CoA + (R)-carnitine = O-dodecanoyl-R-carnitine + CoA [RHEA:40279]
Member: enoyl-CoA hydratase (EC 4.2.1.17); long-chain-3-hydroxyacyl-CoA dehydrogenase (EC 1.1.1.211). Genes: Hadha (PACPHI_R04223, A0A7K9PWQ9)
  a (3S)-3-hydroxyacyl-CoA = a (2E)-enoyl-CoA + H2O [RHEA:16105]
  a 4-saturated-(3S)-3-hydroxyacyl-CoA = a (3E)-enoyl-CoA + H2O [RHEA:20724]
  (3S)-hydroxyhexadecanoyl-CoA + NAD(+) = 3-oxohexadecanoyl-CoA + NADH + H(+) [RHEA:31159]
  (3S)-hydroxydecanoyl-CoA + NAD(+) = 3-oxodecanoyl-CoA + NADH + H(+) [RHEA:31187]
  (3S)-hydroxyoctanoyl-CoA + NAD(+) = 3-oxooctanoyl-CoA + NADH + H(+) [RHEA:31195]
  (3S)-hydroxyhexadecanoyl-CoA = (2E)-hexadecenoyl-CoA + H2O [RHEA:31163]
  (3S)-3-hydroxydodecanoyl-CoA + NAD(+) = 3-oxododecanoyl-CoA + NADH + H(+) [RHEA:31179]
  (3S)-hydroxytetradecanoyl-CoA + NAD(+) = 3-oxotetradecanoyl-CoA + NADH + H(+) [RHEA:31167]
  (3S)-3-hydroxydodecanoyl-CoA = (2E)-dodecenoyl-CoA + H2O [RHEA:31075]
  (3S)-hydroxyoctanoyl-CoA = (2E)-octenoyl-CoA + H2O [RHEA:31199]
  a long-chain (3S)-3-hydroxy fatty acyl-CoA + NAD(+) = a long-chain 3-oxo-fatty acyl-CoA + NADH + H(+) [RHEA:52656]
  1'-[1,2-di-(9Z,12Z-octadecadienoyl)-sn-glycero-3-phospho]-3'-[1-(9Z,12Z-octadecadienoyl)-sn-glycero-3-phospho]-glycerol + (9Z,12Z)-octadecadienoyl-CoA = 1',3'-bis-[1,2-di-(9Z,12Z-octadecadienoyl)-sn-glycero-3-phospho]-glycerol + CoA [RHEA:43672]
  1'-[1,2-di-(9Z,12Z-octadecadienoyl)-sn-glycero-3-phospho]-3'-[1-(9Z,12Z-octadecadienoyl)-sn-glycero-3-phospho]-glycerol + (9Z)-octadecenoyl-CoA = 1'-[1,2-di-(9Z,12Z-octadecadienoyl)-sn-glycero-3-phospho]-3'-[1-(9Z,12Z-octadecadienoyl)-2-(9Z-octadecenoyl)-sn-glycero-3-phospho]-glycerol + CoA [RHEA:43676]
  1'-[1,2-di-(9Z,12Z-octadecadienoyl)-sn-glycero-3-phospho]-3'-[1-(9Z,12Z-octadecadienoyl)-sn-glycero-3-phospho]-glycerol + hexadecanoyl-CoA = 1'-[1,2-di-(9Z,12Z-octadecadienoyl)-sn-glycero-3-phospho]-3'-[1-(9Z,12Z-octadecadienoyl)-2-hexadecanoyl-sn-glycero-3-phospho]-glycerol + CoA [RHEA:43680]
Member: carnitine O-octanoyltransferase (EC 2.3.1.137). Genes: Crot (PACPHI_R00952, A0A7K9PK61)
  octanoyl-CoA + (R)-carnitine = O-octanoyl-(R)-carnitine + CoA [RHEA:17177]
  4,8-dimethylnonanoyl-CoA + (R)-carnitine = O-4,8-dimethylnonanoyl-(R)-carnitine + CoA [RHEA:44860]
Other members. Genes: Hsd17b4 (PACPHI_R12688, A0A7K9PR35)
